A KEGG organism pathway
Organism: Methanosarcina siciliae C2J (Prokaryotes > Archaea > Methanobacteriota > Methanosarcina)
Derived from the reference map by orthology, which does not show that the pathway is active here.

[Reactions]
  Phosphatidylserine => Phosphatidylethanolamine. Phosphatidylserine <=> Phosphatidylethanolamine + CO2 (R02055, EC 4.1.1.65). Catalysed by phosphatidylserine decarboxylase: MSSAC_0093, MSSAC_2848.
  Glycerone phosphate => sn-Glycerol 1-phosphate. sn-Glycerol 1-phosphate + NAD+ <=> Glycerone phosphate + NADH + H+ (R05679, EC 1.1.1.261). Catalysed by glycerol-1-phosphate dehydrogenase [NAD(P)+]: MSSAC_3516.
  sn-Glycerol 1-phosphate => 3-(O-Geranylgeranyl)-sn-glycerol 1-phosphate. Geranylgeranyl diphosphate + sn-Glycerol 1-phosphate <=> Diphosphate + 3-(O-Geranylgeranyl)-sn-glycerol 1-phosphate (R04158, EC 2.5.1.41). Catalysed by phosphoglycerol geranylgeranyltransferase: MSSAC_3705.
  3-(O-Geranylgeranyl)-sn-glycerol 1-phosphate => 2,3-Bis-(O-geranylgeranyl)-sn-glycerol 1-phosphate. Geranylgeranyl diphosphate + 3-(O-Geranylgeranyl)-sn-glycerol 1-phosphate <=> Diphosphate + 2,3-Bis-(O-geranylgeranyl)-sn-glycerol 1-phosphate (R04520, EC 2.5.1.42). Catalysed by geranylgeranylglycerol-phosphate geranylgeranyltransferase: MSSAC_0883.
  2,3-Bis-(O-geranylgeranyl)-sn-glycerol 1-phosphate => CDP-2,3-bis-(O-geranylgeranyl)-sn-glycerol. CTP + 2,3-Bis-(O-geranylgeranyl)-sn-glycerol 1-phosphate <=> Diphosphate + CDP-2,3-bis-(O-geranylgeranyl)-sn-glycerol (R08966, EC 2.7.7.67). Catalysed by CDP-2,3-bis-(O-geranylgeranyl)-sn-glycerol synthase: MSSAC_1616.
  CDP-2,3-bis-(O-geranylgeranyl)-sn-glycerol => 2,3-Bis-(O-geranylgeranyl)-sn-glycero-1-phospho-L-serine. CDP-2,3-bis-(O-geranylgeranyl)-sn-glycerol + L-Serine <=> CMP + 2,3-Bis-(O-geranylgeranyl)-sn-glycero-1-phospho-L-serine (R10255, EC 2.7.8.38). Catalysed by archaetidylserine synthase: MSSAC_0094.
  2,3-Bis-(O-geranylgeranyl)-sn-glycerol 1-phosphate => 2,3-Bis-(O-phytanyl)-sn-glycerol 1-phosphate. 2,3-Bis-(O-phytanyl)-sn-glycerol 1-phosphate + 8 NAD+ <=> 2,3-Bis-(O-geranylgeranyl)-sn-glycerol 1-phosphate + 8 NADH + 8 H+ (R10325, EC 1.3.1.101). Catalysed by digeranylgeranylglycerophospholipid reductase: MSSAC_1463, MSSAC_2883, MSSAC_4107.
  2,3-Bis-(O-geranylgeranyl)-sn-glycerol 1-phosphate => 2,3-Bis-(O-phytanyl)-sn-glycerol 1-phosphate. 2,3-Bis-(O-phytanyl)-sn-glycerol 1-phosphate + 8 NADP+ <=> 2,3-Bis-(O-geranylgeranyl)-sn-glycerol 1-phosphate + 8 NADPH + 8 H+ (R10326, EC 1.3.1.101). Catalysed by digeranylgeranylglycerophospholipid reductase: MSSAC_1463, MSSAC_2883, MSSAC_4107.
  2,3-Bis-(O-geranylgeranyl)-sn-glycerol 1-phosphate => 2,3-Bis-(O-phytanyl)-sn-glycerol 1-phosphate. 2,3-Bis-(O-phytanyl)-sn-glycerol 1-phosphate + Acceptor <=> 2,3-Bis-(O-geranylgeranyl)-sn-glycerol 1-phosphate + Reduced acceptor (R10331, EC 1.3.7.11). Catalysed by digeranylgeranylglycerophospholipid reductase: MSSAC_1463, MSSAC_2883, MSSAC_4107.
  Glycerone phosphate => sn-Glycerol 1-phosphate. sn-Glycerol 1-phosphate + NADP+ <=> Glycerone phosphate + NADPH + H+ (R05680, EC 1.1.1.261). Catalysed by glycerol-1-phosphate dehydrogenase [NAD(P)+]: MSSAC_3516.

Name of this pathway: Glycerophospholipid metabolism - Methanosarcina siciliae C2J
KEGG pathway msj00564
Class: Metabolism > Lipid metabolism
